A KEGG organism pathway
Organism: Thalassoglobus polymorphus (Prokaryotes > Bacteria > Planctomycetota > Thalassoglobus)
Projected from a reference pathway through KEGG orthologs, so not all of it need apply to this organism.

## Reaction sequence 1
1. L-Glutamate => L-Glutamyl 5-phosphate. ATP + L-Glutamate <=> ADP + L-Glutamyl 5-phosphate (R00239, EC 2.7.2.11). Catalysed by glutamate 5-kinase: proB (Mal48_38410).
2. L-Glutamyl 5-phosphate => L-Glutamate 5-semialdehyde. L-Glutamate 5-semialdehyde + Orthophosphate + NADP+ <=> L-Glutamyl 5-phosphate + NADPH + H+ (R03313, EC 1.2.1.41). Catalysed by glutamate-5-semialdehyde dehydrogenase: proA_2 (Mal48_18900).
3. L-Glutamate 5-semialdehyde <=> (S)-1-Pyrroline-5-carboxylate. L-Glutamate 5-semialdehyde <=> (S)-1-Pyrroline-5-carboxylate + H2O (R03314). Non-enzymatic.
4. (S)-1-Pyrroline-5-carboxylate <=> L-Proline. L-Proline + NADP+ <=> (S)-1-Pyrroline-5-carboxylate + NADPH + H+ (R01251, EC 1.5.1.2). Catalysed by pyrroline-5-carboxylate reductase: proC (Mal48_43810).

## Reaction sequence 2
1. L-Proline => (S)-1-Pyrroline-5-carboxylate. L-Proline + Quinone <=> (S)-1-Pyrroline-5-carboxylate + Hydroquinone (R01253, EC 1.5.5.2). Catalysed by RHH-type transcriptional regulator, proline utilization regulon repressor / proline dehydrogenase / delta 1-pyrroline-5-carboxylate dehydrogenase: rocA1 (Mal48_20480).
2. (S)-1-Pyrroline-5-carboxylate <=> L-Glutamate 5-semialdehyde. L-Glutamate 5-semialdehyde <=> (S)-1-Pyrroline-5-carboxylate + H2O (R03314). Non-enzymatic.
3. L-Glutamate 5-semialdehyde => L-Glutamate. L-Glutamate 5-semialdehyde + NADP+ + H2O <=> L-Glutamate + NADPH + H+ (R13148, EC 1.2.1.88). Catalysed by RHH-type transcriptional regulator, proline utilization regulon repressor / proline dehydrogenase / delta 1-pyrroline-5-carboxylate dehydrogenase: rocA1.

## Reaction sequence 3 (genes listed for only part of it)
1. L-Arginine => N2-Succinyl-L-arginine. Succinyl-CoA + L-Arginine <=> CoA + N2-Succinyl-L-arginine (R00832, EC 2.3.1.109). Catalysed by arginine N-succinyltransferase: astA (Mal48_27660).
2. N2-Succinyl-L-arginine => N2-Succinyl-L-ornithine. N2-Succinyl-L-arginine + 2 H2O <=> N2-Succinyl-L-ornithine + CO2 + 2 Ammonia (R04189, EC 3.5.3.23). Catalysed by succinylarginine dihydrolase: astB (Mal48_27680).
3. N2-Succinyl-L-ornithine => N-Succinyl-L-glutamate 5-semialdehyde. Reaction R04217. No gene is listed for this step.
4. N-Succinyl-L-glutamate 5-semialdehyde => N-Succinyl-L-glutamate. N-Succinyl-L-glutamate 5-semialdehyde + NAD+ + H2O <=> N-Succinyl-L-glutamate + NADH + H+ (R05049, EC 1.2.1.71). Catalysed by succinylglutamic semialdehyde dehydrogenase: astD (Mal48_27670).
5. N-Succinyl-L-glutamate => L-Glutamate. Reaction R00411. No gene is listed for this step.

## Further reactions
- L-Arginine => Agmatine. L-Arginine <=> Agmatine + CO2 (R00566, EC 4.1.1.19). Catalysed by arginine decarboxylase: speA (Mal48_37200).
- N4-Acetylaminobutanal => 4-Acetamidobutanoate. N4-Acetylaminobutanal + NAD+ + H2O <=> 4-Acetamidobutanoate + NADH + H+ (R05050, EC 1.2.1.3). Catalysed by aldehyde dehydrogenase (NAD+): betB (Mal48_13730).
- (S)-1-Pyrroline-5-carboxylate <=> L-Proline. L-Proline + NAD+ <=> (S)-1-Pyrroline-5-carboxylate + NADH + H+ (R01248, EC 1.5.1.2). Catalysed by pyrroline-5-carboxylate reductase: proC.
- Agmatine => N-Carbamoylputrescine. Agmatine + H2O <=> N-Carbamoylputrescine + Ammonia (R01416, EC 3.5.3.12). Catalysed by agmatine deiminase: aguA (Mal48_34780).
- N-Carbamoylputrescine => Putrescine. N-Carbamoylputrescine + H2O <=> Putrescine + CO2 + Ammonia (R01152, EC 3.5.1.53). Catalysed by N-carbamoylputrescine amidase: Mal48_19350.
- 4-Aminobutyraldehyde => 4-Aminobutanoate. 4-Aminobutyraldehyde + NADP+ + H2O <=> 4-Aminobutanoate + NADPH + H+ (R01986, EC 1.2.1.3). Catalysed by aldehyde dehydrogenase (NAD+): betB.
- 4-Aminobutyraldehyde => 4-Aminobutanoate. 4-Aminobutyraldehyde + NAD+ + H2O <=> 4-Aminobutanoate + NADH + H+ (R02549, EC 1.2.1.3). Catalysed by aldehyde dehydrogenase (NAD+): betB.
- Creatinine <=> Creatine. Creatinine + H2O <=> Creatine (R01884, EC 3.5.2.10). Catalysed by creatinine amidohydrolase: Mal48_34090.
- L-Glutamate 5-semialdehyde => L-Glutamate. L-Glutamate 5-semialdehyde + NAD+ + H2O <=> L-Glutamate + NADH + H+ (R00245, EC 1.2.1.88). Catalysed by RHH-type transcriptional regulator, proline utilization regulon repressor / proline dehydrogenase / delta 1-pyrroline-5-carboxylate dehydrogenase: rocA1.
- (S)-1-Pyrroline-5-carboxylate => L-Glutamate. (S)-1-Pyrroline-5-carboxylate + NAD+ + 2 H2O <=> L-Glutamate + NADH + H+ (R00707, EC 1.2.1.88). Catalysed by RHH-type transcriptional regulator, proline utilization regulon repressor / proline dehydrogenase / delta 1-pyrroline-5-carboxylate dehydrogenase: rocA1.
- L-1-Pyrroline-3-hydroxy-5-carboxylate => Hydroxyproline. Hydroxyproline + NAD+ <=> L-1-Pyrroline-3-hydroxy-5-carboxylate + NADH + H+ (R03291, EC 1.5.1.2). Catalysed by pyrroline-5-carboxylate reductase: proC.
- L-1-Pyrroline-3-hydroxy-5-carboxylate => Hydroxyproline. Hydroxyproline + NADP+ <=> L-1-Pyrroline-3-hydroxy-5-carboxylate + NADPH + H+ (R03293, EC 1.5.1.2). Catalysed by pyrroline-5-carboxylate reductase: proC.
- L-4-Hydroxyglutamate semialdehyde => L-erythro-4-Hydroxyglutamate. L-erythro-4-Hydroxyglutamate + NADH + H+ <=> L-4-Hydroxyglutamate semialdehyde + NAD+ + H2O (R05051, EC 1.2.1.88). Catalysed by RHH-type transcriptional regulator, proline utilization regulon repressor / proline dehydrogenase / delta 1-pyrroline-5-carboxylate dehydrogenase: rocA1.
- L-erythro-4-Hydroxyglutamate => (4R)-4-Hydroxy-2-oxoglutarate. L-erythro-4-Hydroxyglutamate + 2-Oxoglutarate <=> (4R)-4-Hydroxy-2-oxoglutarate + L-Glutamate (R05052, EC 2.6.1.1). Catalysed by aspartate aminotransferase: Mal48_16570.
- L-erythro-4-Hydroxyglutamate => (4R)-4-Hydroxy-2-oxoglutarate. D-Aspartate + (4R)-4-Hydroxy-2-oxoglutarate <=> Oxaloacetate + L-erythro-4-Hydroxyglutamate (R05053, EC 2.6.1.21). Catalysed by D-alanine transaminase: dat (Mal48_45120).
- L-1-Pyrroline-3-hydroxy-5-carboxylate => L-erythro-4-Hydroxyglutamate. L-1-Pyrroline-3-hydroxy-5-carboxylate + NAD+ + 2 H2O <=> L-erythro-4-Hydroxyglutamate + NADH + H+ (R04444, EC 1.2.1.88). Catalysed by RHH-type transcriptional regulator, proline utilization regulon repressor / proline dehydrogenase / delta 1-pyrroline-5-carboxylate dehydrogenase: rocA1.
- L-1-Pyrroline-3-hydroxy-5-carboxylate => L-erythro-4-Hydroxyglutamate. L-1-Pyrroline-3-hydroxy-5-carboxylate + NADP+ + 2 H2O <=> L-erythro-4-Hydroxyglutamate + NADPH + H+ (R04445, EC 1.2.1.88). Catalysed by RHH-type transcriptional regulator, proline utilization regulon repressor / proline dehydrogenase / delta 1-pyrroline-5-carboxylate dehydrogenase: rocA1.
- cis-3-Hydroxy-L-proline => 1-Pyrroline-2-carboxylate. cis-3-Hydroxy-L-proline <=> 1-Pyrroline-2-carboxylate + H2O (R11625, EC 4.2.1.171). Catalysed by cis-L-3-hydroxyproline dehydratase: hpbD (Mal48_25250).

The pathway described above: Arginine and proline metabolism - Thalassoglobus polymorphus
KEGG pathway tpol00330
Class: Metabolism > Amino acid metabolism

## Modules complete in this genome
- Proline biosynthesis, glutamate => proline (M00015)
- Proline degradation, proline => glutamate (M00970)
